Organism: Quercus suber
Source: CorkoakCyc enzyme list, placed on PMN pathways by enzyme name (computationally predicted pathway/genome database)

Reaction steps:
1. geranylgeranyl diphosphate + NADPH + H+ => dihydrogeranylgeranyl diphosphate + NADP+ (EC 1.3.1)
   enzyme: geranylgeranyl diphosphate reductase, encoded by LOC111998707
2. dihydrogeranylgeranyl diphosphate + NADPH + H+ => tetrahydrogeranylgeranyl diphosphate + NADP+ (EC 1.3.1)
   enzyme: dihydrogeranylgeranyl diphosphate reductase, encoded by LOC111998707
3. tetrahydrogeranylgeranyl diphosphate + NADPH + H+ => phytyl diphosphate + NADP+ (EC 1.3.1)
   enzyme: tetrahydrogeranylgeranyl diphosphate reductase, encoded by LOC111998707

Genes (1): LOC111998707

This is the pathway phytyl diphosphate biosynthesis

Identifier: PWY-5063
Synonyms: phytyl pyrophosphate biosynthesis; phytyl-PP biosynthesis
Pathway class: Phytyl Diphosphate Biosynthesis
Part of: superpathway of phylloquinol biosynthesis
Linked pathways: phytyl diphosphate -> chlorophyll a biosynthesis I -> vitamin E biosynthesis (tocopherols) -> phylloquinol biosynthesis
Evidence in the reference record: author statement, computational
References: PMID 15568974

Summary (from the reference record of this pathway):
General information: The phytyl chain is an essential component in the structure of the diverse group of prenyllipids such as chlorophylls, tocopherols and phylloquinone [PMID 9492312]. The phytyl chain allows for the insertion of those compounds into the hydrophobic core of membranes such as the plastid membrane of chloroplasts and etioplasts. Two date, in the case of the formation of chlorophylls, two pathways of prenylation have been considered: a) the first concerns the prenylation of chlorophyllide a with geranylgeranyl diphosphate (GGPP) to form geranylgeranyl-chlorophyllide a, this latter being then converted through several successive steps of reduction to form chlorophyll a (see chlorophyll a biosynthesis II), and b) the second first converts geranylgeranyl diphosphate to phytyl diphosphate (phyPP, this pathway), this latter compound being prenylated to chlorophyllide a to form chlorophyll a. The former route was detected in plant etioplasts [PMID 7408876], whilst the second was reported in chloroplasts (where tocopherol [PMID 7447462] and phylloquinone [PMID 7274213] also appear to be using route of prenylation using preformed phyPP). Enzyme information: In Arabidopsis thaliana a multifunctional enzyme was shown to be able to catalyze the multiple reduction steps in both routes: GGPP to phyPP as well as GG-chlorophyllide a to chlorophyll a [PMID 9492312].
